Phosphatidylethanolamine biosynthesis in Eudyptes chrysocome

Class: Phospholipid metabolism. Proteins placed by automatic annotation (unreviewed entries).

Other members. Genes: PCYT2 (FQV12_0004055, A0A8J4KW57), Pisd (FQV12_0012046, A0A8J4L2N0)
